Steroid hormone biosynthesis in unclassified Bacteroides (metagenomic species pangenome msp_0721)
Subsystem of Gut microbiome atlas model msp_0721, a genome-scale metabolic model of unclassified Bacteroides (metagenomic species pangenome msp_0721). It holds 4 reactions.
The model file names no subsystems; reactions are grouped by the subsystem or pathway that their identifiers have in BiGG, VMH, KEGG or MetaCyc, so a group may be only a fragment of its pathway.

1. Cortolone:NAD+ oxidoreductase (rxn03301), EC 1.1.1.53
   NADH + H+ + Urocortisone -> NAD + Cortolone  (cytosol)

2. Cortol:NAD+ oxidoreductase (rxn03304), EC 1.1.1.53
   NADH + H+ + Urocortisol -> NAD + Cortol  (cytosol)

3. 3alpha,20alpha,21-Trihydroxy-5beta-pregnane-11-one:NAD+ (rxn03313), EC 1.1.1.53
   NADH + H+ + 5beta-Pregnane-3alpha,21-diol-11,20-dione -> NAD + 3alpha,20alpha,21-Trihydroxy-5beta-pregnane-11-one  (cytosol)

4. Pregnanediol:NAD+ oxidoreductase (rxn03316), EC 1.1.1.53
   NADH + H+ + 3alpha-Hydroxy-5beta-pregnane-20-one -> NAD + Diol  (cytosol)